Sphingolipid metabolism - Panicum virgatum (switchgrass)
KEGG pathway pvir00600
Organism: Panicum virgatum (switchgrass) (Eukaryotes > Plants > Monocots > Grass family)
Derived from the reference map by orthology, which does not show that the pathway is active here.
Class: Metabolism > Lipid metabolism

Sphingosine biosynthesis (module M00099, complete in this genome)
1. Palmitoyl-CoA => 3-Dehydrosphinganine. Palmitoyl-CoA + L-Serine <=> 3-Dehydrosphinganine + CoA + CO2 (R01281, EC 2.3.1.50). Catalysed by serine palmitoyltransferase: 120685712, 120644455, 120675200, 120691273, 120709152, 120652995.
2. 3-Dehydrosphinganine => Sphinganine. Sphinganine + NADP+ <=> 3-Dehydrosphinganine + NADPH + H+ (R02978, EC 1.1.1.102). Catalysed by 3-dehydrosphinganine reductase: 120639798, 120656930.
3. Sphinganine => Dihydroceramide. Reaction R06517. No gene is listed for this step.
4. Dihydroceramide => N-Acylsphingosine. Dihydroceramide + 2 Ferrocytochrome b5 + Oxygen + 2 H+ <=> N-Acylsphingosine + 2 Ferricytochrome b5 + 2 H2O (R06519, EC 1.14.19.17). Catalysed by sphingolipid 4-desaturase/C4-monooxygenase: 120642503, 120683091.
5. N-Acylsphingosine => Sphingosine. N-Acylsphingosine + H2O <=> Fatty acid + Sphingosine (R01494, EC 3.5.1.23). Catalysed by neutral ceramidase: 120672066, 120676011, 120707473, 120707474.

Sphingosine degradation (module M00100, complete in this genome)
1. Sphingosine => Sphingosine 1-phosphate. Sphingosine + ATP <=> Sphingosine 1-phosphate + ADP (R01926, EC 2.7.1.91). Catalysed by sphingosine kinase: 120671823, 120661682, 120691541.
2. Sphingosine 1-phosphate => Ethanolamine phosphate. Sphingosine 1-phosphate <=> Ethanolamine phosphate + Hexadecenal (R06516, EC 4.1.2.27). Catalysed by sphinganine-1-phosphate aldolase: 120706307, 120676482.

Further reactions
- Dihydroceramide => Sphinganine. Dihydroceramide + H2O <=> Fatty acid + Sphinganine (R06518, EC 3.5.1.23). Catalysed by dihydroceramidase: 120688490, 120650097; neutral ceramidase: 120672066, 120676011, 120707473, 120707474.
- Sphinganine => Sphinganine 1-phosphate. ATP + Sphinganine <=> ADP + Sphinganine 1-phosphate (R02976, EC 2.7.1.91). Catalysed by sphingosine kinase: 120671823, 120661682, 120691541.
- Sphinganine 1-phosphate => Ethanolamine phosphate. Sphinganine 1-phosphate <=> Ethanolamine phosphate + Hexadecanal (R02464, EC 4.1.2.27). Catalysed by sphinganine-1-phosphate aldolase: 120706307, 120676482.
- Sphinganine => Phytosphingosine. Sphinganine + 2 Ferrocytochrome b5 + Oxygen + 2 H+ <=> Phytosphingosine + 2 Ferricytochrome b5 + H2O (R06525, EC 1.14.18.5). Catalysed by sphinganine C4-monooxygenase: 120640027, 120685124, 120670934, 120641689, 120657239, 120703086, 120674252, 120661905, 120694564, 120710052, 120669173.
- Phytoceramide => Phytosphingosine. Phytoceramide + H2O <=> Fatty acid + Phytosphingosine (R06528, EC 3.5.1.23). Catalysed by neutral ceramidase: 120672066, 120676011, 120707473, 120707474.
- Dihydroceramide => Phytoceramide. Dihydroceramide + 2 Ferrocytochrome b5 + Oxygen + 2 H+ <=> Phytoceramide + 2 Ferricytochrome b5 + H2O (R06526, EC 1.14.18.5). Catalysed by sphinganine C4-monooxygenase: 120640027, 120685124, 120670934, 120641689, 120657239, 120703086, 120674252, 120661905, 120694564, 120710052, 120669173.
- N-Acylsphingosine => Ceramide 1-phosphate. ATP + N-Acylsphingosine <=> ADP + Ceramide 1-phosphate (R01495, EC 2.7.1.138). Catalysed by ceramide kinase: 120656685, 120711509.
- Digalactosylceramide => Galactosylceramide. Digalactosylceramide + H2O <=> Galactosylceramide + D-Galactose (R04019, EC 3.2.1.22). Catalysed by alpha-galactosidase: 120659916, 120660170, 120689820, 120647801, 120662177, 120662512, 120694852, 120650661, 120650662, 120695248, 120695249.
- Glucosylceramide => N-Acylsphingosine. Glucosylceramide + H2O <=> D-Glucose + N-Acylsphingosine (R01498, EC 3.2.1.45). Catalysed by non-lysosomal glucosylceramidase: 120670115, 120686906, 120643983, 120659908, 120693085, 120650804, 120711160.
- Lactosylceramide => Glucosylceramide. Lactosylceramide + H2O <=> Glucosylceramide + D-Galactose (R03355, EC 3.2.1.23). Catalysed by beta-galactosidase: 120690731, 120709269; beta-galactosidase: 120664793, 120697989.
- Gangliotriaosylceramide-II3 sulfate => Lactosylceramide sulfate. Gangliotriaosylceramide-II3 sulfate + H2O <=> Lactosylceramide sulfate + N-Acetyl-D-galactosamine (R12963, EC 3.2.1.52). Catalysed by hexosaminidase: 120672734, 120658991, 120691062, 120646833, 120664048, 120708938, 120696206, 120665462, 120697267, 120698677.
- Globoside => alpha-D-Galactosyl-(1->4)-beta-D-galactosyl-(1->4)-beta-D-glucosyl-(1<->1)-ceramide. alpha-D-Galactosyl-(1->4)-beta-D-galactosyl-(1->4)-beta-D-glucosyl-(1<->1)-ceramide + N-Acetyl-D-galactosamine <=> Globoside + H2O (R04184, EC 3.2.1.52). Catalysed by hexosaminidase: 120672734, 120658991, 120691062, 120646833, 120664048, 120708938, 120696206, 120665462, 120697267, 120698677.
- alpha-D-Galactosyl-(1->4)-beta-D-galactosyl-(1->4)-beta-D-glucosyl-(1<->1)-ceramide => Lactosylceramide. alpha-D-Galactosyl-(1->4)-beta-D-galactosyl-(1->4)-beta-D-glucosyl-(1<->1)-ceramide + H2O <=> D-Galactose + Lactosylceramide (R03618, EC 3.2.1.22). Catalysed by alpha-galactosidase: 120659916, 120660170, 120689820, 120647801, 120662177, 120662512, 120694852, 120650661, 120650662, 120695248, 120695249.
- D-Galactosyl-N-acetyl-D-galactosaminyl-(N-acetylneuraminyl)-D-galactosyl-D-glucosylceramide => N-Acetyl-D-galactosaminyl-(N-acetylneuraminyl)-D-galactosyl-D-glucosylceramide. D-Galactosyl-N-acetyl-D-galactosaminyl-(N-acetylneuraminyl)-D-galactosyl-D-glucosylceramide + H2O <=> N-Acetyl-D-galactosaminyl-(N-acetylneuraminyl)-D-galactosyl-D-glucosylceramide + D-Galactose (R04633, EC 3.2.1.23). Catalysed by beta-galactosidase: 120664793, 120697989.
- N-Acetyl-D-galactosaminyl-(N-acetylneuraminyl)-D-galactosyl-D-glucosylceramide => GM3. N-Acetyl-D-galactosaminyl-(N-acetylneuraminyl)-D-galactosyl-D-glucosylceramide + H2O <=> GM3 + N-Acetyl-D-galactosamine (R04586, EC 3.2.1.52). Catalysed by hexosaminidase: 120672734, 120658991, 120691062, 120646833, 120664048, 120708938, 120696206, 120665462, 120697267, 120698677.
- GA1 => GA2. GA1 + H2O <=> GA2 + D-Galactose (R05112, EC 3.2.1.23). Catalysed by beta-galactosidase: 120664793, 120697989.
- GA2 => Lactosylceramide. GA2 + H2O <=> Lactosylceramide + N-Acetyl-D-galactosamine (R03492, EC 3.2.1.52). Catalysed by hexosaminidase: 120672734, 120658991, 120691062, 120646833, 120664048, 120708938, 120696206, 120665462, 120697267, 120698677.
- D-Glucosylsphingosine => Sphingosine. D-Glucosylsphingosine + H2O <=> D-Glucose + Sphingosine (R13178, EC 3.2.1.45). Catalysed by non-lysosomal glucosylceramidase: 120670115, 120686906, 120643983, 120659908, 120693085, 120650804, 120711160.

Other genes on the map
- 120686257: prosaposin-like isoform X1 [K12382]
- 120674470: proactivator polypeptide-like 1 [K12382]
- 120705890: proactivator polypeptide-like 1 isoform X1 [K12382]
- 120693978: proactivator polypeptide-like 1 isoform X1 [K12382]
- 120694156: proactivator polypeptide-like 1 isoform X1 [K12382]
- 120665892: prosaposin-like isoform X1 [K12382]
- 120696530: proactivator polypeptide-like 1 isoform X1 [K12382]
- 120669082: uncharacterized protein LOC120669082 [K12382]
- 120699110: prosaposin-like isoform X1 [K12382]

Compounds on the reference map, across all species
L-Serine; Palmitoyl-CoA; N-Acylsphingosine; Sphingosine; Ethanolamine phosphate; Sphingomyelin; Sphinganine; Sphinganine 1-phosphate; Glucosylceramide; Lactosylceramide; Psychosine; Galactosylceramide; 3-Dehydrosphinganine; Ceramide 1-phosphate; D-Glucosylsphingosine; Globoside; Lactosylceramide sulfate; Sphingosyl-phosphocholine; GM3; alpha-D-Galactosyl-(1->4)-beta-D-galactosyl-(1->4)-beta-D-glucosyl-(1<->1)-ceramide; N-Acetyl-D-galactosaminyl-(N-acetylneuraminyl)-D-galactosyl-D-glucosylceramide; D-Galactosyl-N-acetyl-D-galactosaminyl-(N-acetylneuraminyl)-D-galactosyl-D-glucosylceramide; Ceramide 2-aminoethylphosphonate; Ceramide phosphoethanolamine; Sphingosine 1-phosphate; Sulfatide; Digalactosylceramide; Digalactosylceramide sulfate; GM4; GA2; GA1; Dihydroceramide; Phytosphingosine; Phytoceramide; Gangliotriaosylceramide-II3 sulfate

Modules complete in this genome
- Sphingosine biosynthesis (M00099)
- Sphingosine degradation (M00100)
- Ceramide biosynthesis (M00094)

Related pathways
- Glycine, serine and threonine metabolism; Glycosphingolipid biosynthesis - lacto and neolacto series; Glycosphingolipid biosynthesis - globo and isoglobo series; Glycosphingolipid biosynthesis - ganglio series
